cokagem C.okamuranus carotenoid curated: nitrate reduction V (assimilatory)
Organism: Cladosiphon okamuranus
4 reactions and 18 genes.

1. glutamine synthetase (GLUTAMINESYN-RXN)
   ammonium + L-glutamate + ATP -> H+ + L-glutamine + ADP + phosphate  (cytosol)
   Genes: (g14384.t1) or (g15548.t1) or (g15550.t1) or (g15183.t1) or (g15183.t2)

2. glutamate dehydrogenase (GLUTDEHYD-RXN)
   NADP+ + H2O + L-glutamate <-> 2-oxoglutarate + NADPH + H+ + ammonium  (cytosol)
   Genes: (g13897.t1) or (g4875.t1) or (g11728.t1) or (g18549.t1) or (g10010.t1) or (g10010.t3) or (g18550.t1) or (g10010.t2)

3. nitrate reductase (NADPH) (NITRATE-REDUCTASE-NADPH-RXN)
   nitrate + NADPH + H+ -> H2O + nitrite + NADP+  (cytosol)
   Genes: (g18228.t1) or (g5545.t1)

4. nitrite reductase [NAD(P)H] (RXN0-6377)
   5 H+ + nitrite + 3 NAD(P)H -> ammonium + 2 H2O + 3 NAD(P)+  (cytosol)
   Genes: (g7135.t1) or (g18184.t1) or (g7640.t1)

Genes: g14384.t1, g15548.t1, g15550.t1, g15183.t1, g15183.t2, g13897.t1, g4875.t1, g11728.t1, g18549.t1, g10010.t1, g10010.t3, g18550.t1, g10010.t2, g18228.t1, g5545.t1, g7135.t1, g18184.t1, g7640.t1